Protein biosynthesis > ribosome biogenesis > large ribosomal subunit (LSU) > LSU processome > pre-60S ribosomal subunit nuclear assembly > regulatory GTPase (NOG1)
Zea mays, MapMan bin assignment (PLAZA 5.0)

Identifier: 17.1.2.2.1.14
Parent bin: Protein biosynthesis > ribosome biogenesis > large ribosomal subunit (LSU) > LSU processome > pre-60S ribosomal subunit nuclear assembly

Genes assigned to this bin (2):
- LOC103629872 (nucleolar GTP-binding protein 1)
- LOC100273647 (uncharacterized LOC100273647)
